Peptidoglycan recycling in Mesorhizobium denitrificans

Class: Cell wall biogenesis. Proteins placed by automatic annotation (unreviewed entries).

Member: anhydro-N-acetylmuramic acid kinase (EC 2.7.1.170). Genes: anmK (DY251_18050, A0A371X742)
  1,6-anhydro-N-acetyl-beta-muramate + ATP + H2O = N-acetyl-D-muramate 6-phosphate + ADP + H(+) [RHEA:24952]
